Organism: Lotus japonicus
Source: MapMan bin assignment (PLAZA 5.0)

Genes assigned to this bin (1):
- LjContig00564g0010958

MapMan bin: Lipid metabolism > glycerolipid biosynthesis > phosphatidylethanolamine > mitochondrial phosphatidylserine decarboxylation pathway > membrane juxtaposition-dependent route > MICOS complex > component DGS1
Identifier: 5.2.4.3.2.1.3
Parent bin: Lipid metabolism > glycerolipid biosynthesis > phosphatidylethanolamine > mitochondrial phosphatidylserine decarboxylation pathway > membrane juxtaposition-dependent route > MICOS complex
